Methionine and cysteine metabolism in Christensenella timonensis DSM 102800
Subsystem of AGORA2 Christensenella timonensis DSM 102800, a genome-scale metabolic model of Christensenella timonensis DSM 102800, version 2.01. It holds 16 reactions and 18 genes.

1. O-acetylhomoserine (thiol)-lyase (AHSERL2), EC 2.5.1.49
   O-Acetyl-L-homoserine + Hydrogen sulfide → Acetate + H+ + L-homocysteine  (cytosol)
   Genes: BN6471_RS07300 or BN6471_RS00925

2. O-Acetyl-L-homoserine acetate-lyase (AHSERL3), EC 2.5.1.49
   O-Acetyl-L-homoserine + Reduced thioredoxin + thiosulfate(2-) ⇌ Acetate + H+ + L-homocysteine + Sulfite + Oxidized thioredoxin  (cytosol)
   Genes: BN6471_RS00925 or BN6471_RS07300

3. cysteine synthase (Thiosulfate) (CYSS3r), EC 2.5.1.47
   O-Acetyl-L-serine + Reduced thioredoxin + thiosulfate(2-) ⇌ Acetate + L-cysteine + H+ + Sulfite + Oxidized thioredoxin  (cytosol)
   Genes: BN6471_RS07305 or BN6471_RS06505 or BN6471_RS07210

4. Cysteine Transaminase (CYSTA), EC 2.6.1.1, 2.6.1.3
   2-Oxoglutarate + L-cysteine ⇌ L-glutamate + 3-mercaptopyruvate  (cytosol)
   Genes: BN6471_RS01525 or BN6471_RS02030 or BN6471_RS01540 or BN6471_RS03620

5. O-succinylhomoserine lyase (L-cysteine) (SHSL1), EC 2.5.1.48
   L-cysteine + O-Succinyl-L-homoserine → L-cystathionine + H+ + Succinate  (cytosol)
   Genes: BN6471_RS07300 or BN6471_RS00925

6. cystathionine b-lyase (CYSTL), EC 4.4.1.8
   L-cystathionine + H2O → L-homocysteine + Ammonium + Pyruvate  (cytosol)
   Genes: BN6471_RS03690

7. Adenosylhomocysteinase (AHC), EC 3.3.1.1
   S-Adenosyl-L-homocysteine + H2O ⇌ Adenosine + L-homocysteine  (cytosol)
   Genes: BN6471_RS10010

8. homocysteine S-methyltransferase (HCYSMT), EC 2.1.1.10
   S-Adenosyl-L-methionine + L-homocysteine → S-Adenosyl-L-homocysteine + H+ + L-methionine  (cytosol)

9. Methionine Adenosyltransferase (METAT), EC 2.5.1.6
   ATP + H2O + L-methionine → S-Adenosyl-L-methionine + phosphate + Diphosphate  (cytosol)
   Genes: BN6471_RS04350

10. L-methionine-S-oxide reductase, reversible (METSOXR1r), EC 1.8.4.13, 1.8.4.14
   L-Methionine Sulfoxide + Reduced thioredoxin ⇌ H2O + L-methionine + Oxidized thioredoxin  (cytosol)
   Genes: BN6471_RS01555

11. 5-MethyltetrahydrofolateL-homocysteine S-methyltransferase (METSr), EC 2.1.1.13
   5-Methyltetrahydrofolate + L-homocysteine ⇌ H+ + L-methionine + 5,6,7,8-Tetrahydrofolate  (cytosol)
   Genes: BN6471_RS02815 or BN6471_RS07645

12. homoserine O-succinyltransferase (HSST), EC 2.3.1.46
   L-homoserine + Succinyl-CoA → CoA + O-Succinyl-L-homoserine  (cytosol)
   Genes: BN6471_RS06500

13. O-succinylhomoserine lyase (H2S), irreversible (SHSL2), EC 4.2.99.9
   Hydrogen sulfide + O-Succinyl-L-homoserine → H+ + L-homocysteine + Succinate  (cytosol)
   Genes: BN6471_RS07300 or BN6471_RS00925

14. RE3009C
   Phosphoadenosine phosphosulfate + Reduced thioredoxin → 2 H+ + adenosine 3,5-bismonophosphate(4-) + Sulfite + Oxidized thioredoxin  (cytosol)
   Genes: BN6471_RS06020

15. Serine acetyltransferase (EC 2.3.1.30) (SERATi)
   Acetyl-CoA + L-serine → O-Acetyl-L-serine + CoA  (cytosol)
   Genes: BN6471_RS06495

16. cysteine synthase (CYSS), EC 2.5.1.47
   O-Acetyl-L-serine + Hydrogen sulfide → Acetate + L-cysteine + H+  (cytosol)
   Genes: BN6471_RS07305 or BN6471_RS06505 or BN6471_RS07210

Genes: BN6471_RS10010, BN6471_RS07300, BN6471_RS00925, BN6471_RS07305, BN6471_RS06505, BN6471_RS07210, BN6471_RS01525, BN6471_RS02030, BN6471_RS01540, BN6471_RS03620, BN6471_RS03690, BN6471_RS06500, BN6471_RS04350, BN6471_RS01555, BN6471_RS02815, BN6471_RS07645, BN6471_RS06020, BN6471_RS06495